UDP-N-acetyl-D-glucosamine biosynthesis II

Organism: Medicago truncatula
Source: MtruncatulaCyc table of 20230103 (computationally predicted pathway/genome database)

Steps:
1. D-glucopyranose + ATP => D-glucopyranose 6-phosphate + ADP + H+ (EC 2.7.1.1, 2.7.1.2; GLUCOKIN-RXN)
   enzyme: glucokinase, encoded by MtrunA17_Chr4g0054531, MtrunA17_Chr4g0054541, MtrunA17_Chr5g0396421, MtrunA17_Chr6g0487071, MtrunA17_Chr8g0340741, MtrunA17_Chr8g0389821
2. α-D-glucose 6-phosphate <=> β-D-fructofuranose 6-phosphate (EC 5.3.1.9; PGLUCISOM-RXN)
   enzyme: glucose-6-phosphate isomerase, encoded by MtrunA17_Chr5g0427231, MtrunA17_Chr6g0452201
3. L-glutamine + β-D-fructofuranose 6-phosphate <=> L-glutamate + D-glucosamine 6-phosphate (EC 2.6.1.16; L-GLN-FRUCT-6-P-AMINOTRANS-RXN)
   enzyme: L-glutamine—D-fructose-6-phosphate aminotransferase, encoded by MtrunA17_Chr7g0249491
4. D-glucosamine 6-phosphate + acetyl-CoA => N-acetyl-D-glucosamine 6-phosphate + H+ + coenzyme A (EC 2.3.1.4; GLUCOSAMINEPNACETYLTRANS-RXN)
   enzyme: glucosamine-6-phosphate acetyltransferase, encoded by MtrunA17_Chr7g0266301
5. N-acetyl-D-glucosamine 6-phosphate => N-acetyl-α-D-glucosamine 1-phosphate (EC 5.4.2.3; PHOSACETYLGLUCOSAMINEMUT-RXN)
   enzyme: phosphoacetylglucosamine mutase, encoded by MtrunA17_Chr5g0400181
6. UTP + N-acetyl-α-D-glucosamine 1-phosphate + H+ => UDP-N-acetyl-α-D-glucosamine + diphosphate (EC 2.7.7.23; NAG1P-URIDYLTRANS-RXN)
   enzyme: N-acetylglucosamine-1-phosphate uridyltransferase, encoded by MtrunA17_Chr4g0052421
   enzyme: UDP-N-acetylglucosamine diphosphorylase, encoded by MtrunA17_Chr3g0125301

Genes (13): MtrunA17_Chr4g0054531, MtrunA17_Chr4g0054541, MtrunA17_Chr5g0396421, MtrunA17_Chr6g0487071, MtrunA17_Chr8g0340741, MtrunA17_Chr8g0389821, MtrunA17_Chr5g0427231, MtrunA17_Chr6g0452201, MtrunA17_Chr7g0249491, MtrunA17_Chr7g0266301, MtrunA17_Chr5g0400181, MtrunA17_Chr4g0052421, MtrunA17_Chr3g0125301

Identifier: UDPNACETYLGALSYN-PWY
Synonyms: UDP-N-acetylgalactosamine biosynthesis; hexosamine biosynthetic pathway
Pathway class: UDP-N-acetyl-D-glucosamine Biosynthesis
Evidence in the reference record: computational

Summary (from the reference record of this pathway):
General Information: UDP-N-acetyl-α-D-glucosamine (UDP-GlcNAc) plays an important role in protein and lipid glycosylation in eukaryotes. The glycans on cell surface glycoproteins are instrumental for cell-cell or cell-matrix interactions, although their exact function is poorly understood [PMID 8278542]. Asn (N)-linked glycans (N-glycans) are components of most membrane-associated and secreted proteins in eukaryotic cells. N-glycans are assembled by the initial step of the transfer of a synthesized dolichol-linked oligosaccharide precursor en bloc to a nascent polypeptide chain in the endoplasmic reticulum (see dolichyl-diphosphooligosaccharide biosynthesis) [PMID 17138701]. UDP-GlcNAc also involves the generation of glycosylphosphatidylinositol linkers for anchoring a variety of cell surface molecules to the plasma membrane. Glycosylphosphatidylinositol assembly initiates with the transfer of GlcNAc from UDP-GlcNAc to an L-1-phosphatidyl-inositol (see reaction an L-1-phosphatidyl-inositol + UDP-N-acetyl-α-D-glucosamine = a 6-(N-acetyl-α-D-glucosaminyl)-1-phosphatidyl-1D-myo-inositol + UDP + H+) [PMID 15772281], which is catalyzed by O-linked N-acetylglucosamine transferases (OGTs). OGT activity is required during gametogenesis and embryogenesis [PMID 12136030]. Generation of UDP-GlcNAc is possible by both de novo synthesis (this pathway) and salvage pathways, and the respective enzymes have been identified. In Arabidopsis, enzymes have been predicted to catalyze all the steps of this pathway, but their catalytic activities remain to be ascertained.
